Organism: Prunus avium
Source: SweetcherryCyc enzyme list, placed on PMN pathways by enzyme name (computationally predicted pathway/genome database)

Reactions in order:
1. H+ + L-serine => ethanolamine + CO2 (EC 4.1.1)
   no enzyme is linked to this step in the database
2. ethanolamine + ATP => H+ + O-phosphoethanolamine + ADP (EC 2.7.1.82)
   enzyme: ethanolamine kinase, encoded by PAV_SC0000704.1_G580.1.MK, PAV_SC0002125.1_G080.1.MK, PAV_SC0000404.1_G040.1.MK
3. S-adenosyl-L-methionine + O-phosphoethanolamine => H+ + S-adenosyl-L-homocysteine + N-methylethanolamine phosphate (EC 2.1.1.103)
   enzyme: phosphoethanolamine N-methyltransferase, encoded by PAV_SC0000040.1_G670.1.MK, PAV_SC0000103.1_G660.1.MK, PAV_SC0000119.1_G500.1.MK, PAV_SC0000583.1_G830.1.MK
4. S-adenosyl-L-methionine + N-methylethanolamine phosphate => H+ + N-dimethylethanolamine phosphate + S-adenosyl-L-homocysteine (EC 2.1.1.103)
   no enzyme is linked to this step in the database
5. S-adenosyl-L-methionine + N-dimethylethanolamine phosphate => H+ + phosphocholine + S-adenosyl-L-homocysteine (EC 2.1.1.103)
   no enzyme is linked to this step in the database
6. phosphocholine + H2O => choline + phosphate (EC 3.1.3.75; location: periplasm (sensu Gram-negative Bacteria))
   enzyme: phosphocholine phosphatase, encoded by PAV_SC0000907.1_G660.1.BR, PAV_SC0001797.1_G620.1.MK, PAV_SC0004290.1_G050.1.MK

Genes (10): PAV_SC0000704.1_G580.1.MK, PAV_SC0002125.1_G080.1.MK, CK1, PAV_SC0000040.1_G670.1.MK, PAV_SC0000103.1_G660.1.MK, PAV_SC0000119.1_G500.1.MK, PAV_SC0000583.1_G830.1.MK, PAV_SC0000907.1_G660.1.BR, PAV_SC0001797.1_G620.1.MK, PAV_SC0004290.1_G050.1.MK

The pathway described above is: choline biosynthesis I

Identifier: PWY-3385
Pathway class: Choline Biosynthesis
Part of: superpathway of choline biosynthesis
Linked pathways: phosphocholine -> choline biosynthesis III; choline -> glycine betaine biosynthesis III (plants)
Evidence in the reference record: computational
References: PMID 7748903

Summary (from the reference record of this pathway):
General information: Choline is a fundamental metabolite in plants because of its contribution to the synthesis of the membrane phospholipid phosphatidylcholine, which accounts for 40 to 60% of lipids in non-plastid plant membranes [PMID 12215503]. Choline is also a precursor for the formation of glycine betaine (glycine betaine biosynthesis III (plants)) in certain plants such as spinach, where this osmoprotectant is accumulated and confers also tolerance to salinity, drought, and other environmental stresses. In addition choline has been recognized as an essential nutrient for humans [PMID 11481443]. The choline biosynthetic pathway enables plants to decouple choline synthesis from lipid metabolism (Kennedy pathway - diacylglycerol and triacylglycerol biosynthesis) and provides them with the metabolic flexibility to adapt to environmental conditions where large and variable amounts of choline are beneficial for survival [PMID 11461929]. Pathway information: The first step in choline biosynthesis is the direct decarboxylation of serine to ethanolamine [PMID 11461929], which is catalyzed by a serine decarboxylase unique to plants [PMID 14634155]. Ethanolamine is widely recognized as the entrance compound to choline biosynthesis. The synthesis of choline from ethanolamine may take place at three parallel pathways, where three consecutive N-methylation steps are carried out either on free bases, phospho-bases, or phosphatidyl-bases [PMID 11481443]. Although choline biosynthesis accommodates different pathways in plants, most of them share the enzymatic step forming phosphoethanolamine. The N-methylation, catalyzed by the phosphoethanolamine N-methyltransferase (PEAMT), is considered to be the committing step exerting a major control over flux throughout the pathway. It has been demonstrated that the PEAMT of spinach catalyzes all three N-methylations necessary to yield phosphocholine. The confirmed intermediates of this pathway have been determined as monomethyl- and dimethylphosphoethanolamine [PMID 10799484]. However, Weretilnyk and coworkers [PMID 12228655] argued that the N-methylation of those three steps may be exercised by two different enzymes as they found a different behavior of the enzyme(s) in response to different light settings. The pathway displayed (methylation pathway) represents the main biosynthetic route as found in the chenopods family. The N-methylation may also occur species-specific on the free-base level or the phosphatidyl-base level as shown for soybean, castor bean and barley. Consequently, it has been assumed that the reactions embedded in the nucleotide and methylation pathways may be two characteristics of one overall phosphoaminoalcohol pathway for the formation of phosphatidylcholine in plants. The further metabolic fate of phosphocholine is also species-specific. Phosphocholine can either be directly dephosphorylated to release choline as observed in spinach [PMID 12232019] or incorporated into phosphatidylcholine with the subsequent release of choline, as in tobacco [PMID 10806254]. It has also been suggested that the hydrolization of sinapine yielding sinapic acid and cholin (sinapate ester biosynthesis) may contribute to the content of free choline in plants. The biosynthesis of choline appears to be regulated by a feedback response of phosphocholine inhibiting its own synthesis by decreasing N-methyltransferase (PEAMT) activities involved in the pathway [PMID 10799484]. Pre-growth of carrot and soybean suspension cells as well as Lemna paucicostata in choline enriched culture medium caused a significant decrease of methylated derivatives of phosphoethanolamine. In contrast, the activity of PEAMT was considerably increased when plants were exposed to salt stress [PMID 10799484] [PMID 12232019], which is consistent with the high demand for choline as osmoprotectant precursor in such plants.
